Ethanolamine degradation in Methylobacterium tarhaniae

Class: Amine and polyamine degradation. Proteins placed by automatic annotation (unreviewed entries).

Member: ethanolamine ammonia-lyase (EC 4.3.1.7). Genes: eutB (VQ03_13410, A0A0J6T645)
  ethanolamine = acetaldehyde + NH4(+) [RHEA:15313]
